Chlorella Ohadii GEM (fayazsoleymani/c_ohadii_GEM): aminopropanol phosphate biosynthesis II
Organism: Chlorella ohadii
3 reactions and 2 genes.

1. threonine dehydrogenase;L-threonine dehydrogenase (THREODEHYD-RXN), EC 1.1.1.103
   NAD+ + L-threonine => L-2-amino-3-oxobutanoate + NADH + H+  (cytoplasm)
   Genes: KAI7843314.1

2. L-2-amino-3-oxobutanoate decarboxylation (spontaneous) (THREOSPON-RXN)
   L-2-amino-3-oxobutanoate + H+ => CO2 + aminoacetone  (cytoplasm)

3. D-aminopropanol dehydrogenase (AMINOPROPDEHYDROG-RXN), EC 1.1.1.75
   aminoacetone + NADH + H+ => (R)-1-aminopropan-2-ol + NAD+  (lysosomeVacuole)
   Genes: KAI7840595.1